DTDP-L-rhamnose biosynthesis in Salipiger abyssi

Class: Carbohydrate biosynthesis. Proteins placed by automatic annotation (unreviewed entries).

Member: dTDP-4-dehydrorhamnose 3,5-epimerase (EC 5.1.3.13). Genes: Ga0080574_TMP4896 (A0A1P8V0M5)
  dTDP-4-dehydro-6-deoxy-alpha-D-glucose = dTDP-4-dehydro-beta-L-rhamnose [RHEA:16969]
Member: dTDP-4-dehydrorhamnose reductase (EC 1.1.1.133). Genes: Ga0080574_TMP4898 (A0A1P8V0K1)
  dTDP-beta-L-rhamnose + NADP(+) = dTDP-4-dehydro-beta-L-rhamnose + NADPH + H(+) [RHEA:21796]
